Peptidoglycan recycling in Proteus mirabilis HI4320

Class: Cell wall biogenesis. Proteins placed by automatic annotation (unreviewed entries).

Member: N-acetylmuramic acid 6-phosphate etherase (EC 4.2.1.126). Genes: murQ (PMI3138, B4F0V1), murQ (PMI3514, B4F2S7)
  N-acetyl-D-muramate 6-phosphate + H2O = N-acetyl-D-glucosamine 6-phosphate + (R)-lactate [RHEA:26410]
Member: UDP-N-acetylmuramate L-alanyl-gamma-D-glutamyl-meso-2,6-diaminoheptanedioate ligase (EC 6.3.2.45). Genes: mpl (PMI3398, B4F299)
  UDP-N-acetyl-alpha-D-muramate + L-alanyl-gamma-D-glutamyl-meso-2,6-diaminopimelate + ATP = UDP-N-acetyl-alpha-D-muramoyl-L-alanyl-gamma-D-glutamyl-meso-2,6-diaminopimelate + ADP + phosphate + H(+) [RHEA:29563]
